ABC transporters - Paenibacillus yonginensis
KEGG pathway pyg02010
Organism: Paenibacillus yonginensis (Prokaryotes > Bacteria > Bacilli > Paenibacillus)
Derived from the reference map by orthology, which does not show that the pathway is active here.
Class: Environmental Information Processing > Membrane transport

The ATP-binding cassette (ABC) transporters form one of the largest known protein families, and are widespread in bacteria, archaea, and eukaryotes. They couple ATP hydrolysis to active transport of a wide variety of substrates such as ions, sugars, lipids, sterols, peptides, proteins, and drugs. The structure of a prokaryotic ABC transporter usually consists of three components; typically two integral membrane proteins each having six transmembrane segments, two peripheral proteins that bind and hydrolyze ATP, and a periplasmic (or lipoprotein) substrate-binding protein. Many of the genes for the three components form operons as in fact observed in many bacterial and archaeal genomes. On the other hand, in a typical eukaryotic ABC transporter, the membrane spanning protein and the ATP-binding protein are fused, forming a multi-domain protein with the membrane-spanning domain (MSD) and the nucleotide-binding domain (NBD).

Interactions and regulation (reference wiring, genes placed by orthology)
- Key: -> activation, -| inhibition, => induced expression, =| repressed expression, --- binding, -+- dissociation, ..> indirect effect, -/- lost interaction, ... state change.
- Sulfate/Thiosulfate is linked to the complex of AWM70_02320 [cysA] + cysW + AWM70_21065 [cysU] (relation type not given)
- Orthophosphate is linked to the complex of pstB/AWM70_01605 [pstB] + AWM70_01610 [pstA] + AWM70_01615 [pstC] + AWM70_01620 [pstS] (relation type not given)
- Orthophosphoric monoester is linked to the complex of AWM70_08450 [phnC]/AWM70_21755 [phnC] + AWM70_21760 [phnE]/AWM70_21765 [phnE] + AWM70_21750 [phnD] (relation type not given)
- Alkanesulfonate is linked to the complex of AWM70_00675 [ssuB] + AWM70_00680 [ssuC] + AWM70_00685 [ssuA] (relation type not given)
- 4-Amino-5-hydroxymethyl-2-methylpyrimidine/N-Formyl-4-amino-5-aminomethyl-2-methylpyrimidine is linked to the complex of AWM70_06320 [thiZ] + AWM70_06325 [thiX] + AWM70_06330 [thiY] (relation type not given)
- L-Aspartate/L-Glutamate/L-Glutamine is linked to the complex of AWM70_01880 [peb1A] + AWM70_01885 [peb1B]/AWM70_01890 [peb1B] + AWM70_01875 [peb1C] (relation type not given)
- Hemine is linked to the complex of AWM70_12810 [hrtA] + AWM70_12815 [hrtB] (relation type not given)
- Spermidine/Putrescine is linked to the complex of AWM70_20385 [potA] + AWM70_20390 [potB] + AWM70_20395 [potC] + AWM70_20400 [potD] (relation type not given)
- Fe3+ is linked to the complex of AWM70_19195 [afuC] + AWM70_19205 [afuB] + AWM70_19200 [afuA] (relation type not given)
- Molybdate is linked to the complex of AWM70_01200 [modB] + AWM70_01195 [modA] (relation type not given)
- L-Cystine is linked to the complex of AWM70_13805 [tcyC]/AWM70_20995 [tcyC] + AWM70_13810 [tcyB]/AWM70_20990 [tcyB] + AWM70_13815 [tcyA]/AWM70_20985 [tcyA] (relation type not given)
- Bacitracin is linked to the complex of AWM70_01755 [bceA] + AWM70_01760 [bceB] (relation type not given)
- L-Arginine/L-Lysine/L-Histidine is linked to the complex of AWM70_08405 [artP] + AWM70_08400 [artQ] + glnQ (relation type not given)
- Maltose/Maltodextrin is linked to AWM70_18320 [msmX] (relation type not given)
- Betaine/Choline/L-Proline is linked to the complex of AWM70_01640 [proV] + AWM70_01645 [proW] + AWM70_01650 [proX] (relation type not given)
- Betaine/Choline/L-Proline is linked to the complex of AWM70_20415 [opuA] + AWM70_20420 [opuBD] + AWM70_20425 [opuC] (relation type not given)
- Galactose oligosaccharide/Cyclomaltodextrin/Maltodextrin is linked to the complex of AWM70_18320 [msmX] + AWM70_20885 [ganQ] + AWM70_20880 [ganP] + AWM70_20875 [cycB] (relation type not given)
- L-Valine/L-Leucine/L-Isoleucine is linked to the complex of AWM70_22110 [livF] + AWM70_22105 [livG] + AWM70_22100 [livM] + AWM70_22095 [livH] + AWM70_22090 [livK] (relation type not given)
- Melibiose/Raffinose/Isomaltotriose is linked to the complex of AWM70_18320 [msmX] + AWM70_01355 [msmG] group (AWM70_01355 [msmG], AWM70_01820 [msmG], AWM70_05870 [msmG], AWM70_08930 [msmG], AWM70_09125 [msmG], AWM70_10405 [msmG], AWM70_12440 [msmG], AWM70_14990 [msmG], AWM70_20020 [msmG], AWM70_21075 [msmG]) + AWM70_01360 [msmF] group (AWM70_01360 [msmF], AWM70_01825 [msmF], AWM70_05875 [msmF], AWM70_08935 [msmF], AWM70_09130 [msmF], AWM70_10410 [msmF], AWM70_12445 [msmF], AWM70_14995 [msmF], AWM70_20015 [msmF], AWM70_21080 [msmF]) + AWM70_01365 [msmE] group (AWM70_01365 [msmE], AWM70_01830 [msmE], AWM70_05890 [msmE], AWM70_08940 [msmE], AWM70_09135 [msmE], AWM70_10415 [msmE], AWM70_11050 [msmE], AWM70_12450 [msmE], AWM70_15000 [msmE], AWM70_20010 [msmE], AWM70_21085 [msmE]) (relation type not given)
- Lactose/L-Arabinose is linked to the complex of AWM70_15740 [lacG] + AWM70_15745 [lacF] + AWM70_15750 [lacE] (relation type not given)
- Mannitol/D-Sorbitol is linked to AWM70_18320 [msmX] (relation type not given)
- D-Methionine is linked to the complex of AWM70_00955 [metN]/AWM70_14410 [metN] + AWM70_00960 [metI]/AWM70_14405 [metI] + AWM70_00965 [metQ]/AWM70_14400 [metQ] (relation type not given)
- Sucrose/Maltose/alpha,alpha-Trehalose is linked to AWM70_18320 [msmX] (relation type not given)
- Aldotetraouronic acid is linked to the complex of AWM70_00475 [lplC] group (AWM70_00475 [lplC], AWM70_00560 [lplC], AWM70_04205 [lplC], AWM70_04475 [lplC], AWM70_06765 [lplC], AWM70_06815 [lplC], AWM70_07875 [lplC], AWM70_09590 [lplC], AWM70_11905 [lplC], AWM70_12895 [lplC], AWM70_13155 [lplC], AWM70_13265 [lplC], AWM70_14065 [lplC], AWM70_14390 [lplC], AWM70_14830 [lplC], AWM70_15055 [lplC], AWM70_20805 [lplC], AWM70_21825 [lplC]) + AWM70_00470 [lplB] group (AWM70_00470 [lplB], AWM70_00555 [lplB], AWM70_04470 [lplB], AWM70_06760 [lplB], AWM70_06820 [lplB], AWM70_07870 [lplB], AWM70_09595 [lplB], AWM70_11910 [lplB], AWM70_12900 [lplB], AWM70_13160 [lplB], AWM70_13270 [lplB], AWM70_14070 [lplB], AWM70_14395 [lplB], AWM70_14835 [lplB], AWM70_15060 [lplB], AWM70_20800 [lplB], AWM70_21820 [lplB]) + AWM70_00480 [lplA] group (AWM70_00480 [lplA], AWM70_00550 [lplA], AWM70_04195 [lplA], AWM70_04465 [lplA], AWM70_06485 [lplA], AWM70_06770 [lplA], AWM70_06835 [lplA], AWM70_09600 [lplA], AWM70_11900 [lplA], AWM70_12885 [lplA], AWM70_12905 [lplA], AWM70_13260 [lplA], AWM70_14060 [lplA], AWM70_14385 [lplA], AWM70_14825 [lplA], AWM70_15050 [lplA], AWM70_20795 [lplA], AWM70_21830 [lplA]) (relation type not given)
- Oligopeptide is linked to the complex of AWM70_11350 [oppF] + AWM70_11355 [oppD] + AWM70_11360 [oppC] + AWM70_11365 [oppB] + AWM70_11370 [oppA] (relation type not given)
- N-Acetyl-D-glucosamine is linked to the complex of AWM70_00620 [ngcG] + AWM70_00625 [ngcF] + AWM70_00635 [ngcE] (relation type not given)
- Cellobiose is linked to the complex of AWM70_18320 [msmX] + AWM70_16185 [cebG] + AWM70_16190 [cebF] + AWM70_16195 [cebE] (relation type not given)
- alpha-1,5-L-Arabinobiose/alpha-1,5-L-Arabinotriose/alpha-1,5-L-Arabinotetraose is linked to the complex of AWM70_18320 [msmX] + AWM70_20480 [araQ] + AWM70_20485 [araP] + AWM70_20490 [araN] (relation type not given)
- Chitobiose is linked to AWM70_18320 [msmX] (relation type not given)
- Manganese is linked to the complex of AWM70_08210 [mntA] + AWM70_08215 [mntB] + AWM70_08220 [mntC] (relation type not given)
- D-Glucose/D-Mannose is linked to AWM70_18320 [msmX] (relation type not given)
- Adenosine/Inosine/Uridine is linked to the complex of AWM70_02720 [bmpA] + AWM70_02735 [nupC] + AWM70_02725 [nupA] + AWM70_02730 [nupB] (relation type not given)
- Zinc cation is linked to the complex of AWM70_05955 [znuC] + AWM70_05960 [znuB] + AWM70_07435 [znuA]/AWM70_08200 [znuA] (relation type not given)
- Methyl beta-D-galactoside is linked to the complex of AWM70_09420 [mglA] + AWM70_09415 [mglC] + AWM70_09425 [mglB] (relation type not given)
- D-Xylose is linked to the complex of AWM70_04245 [xylG] + AWM70_04250 [xylH] + AWM70_04240 [xylF] (relation type not given)
- AI-2/D-Ribose/D-Xylose is linked to the complex of AWM70_16070 [rbsA] + rbsC + AWM70_09430 [rbsB]/AWM70_16060 [rbsB] (relation type not given)
- Biotin is linked to AWM70_19215 [bioY] (relation type not given)
- D-Rhamnose is linked to the complex of AWM70_01920 [rhaT] + AWM70_01930 [rhaQ] + AWM70_01925 [rhaP] + AWM70_01935 [rhaS] (relation type not given)
- Biotin is linked to the complex of AWM70_21390 [ecfT] + cbiO/AWM70_19220 [ecfA1] + AWM70_19215 [bioY] (relation type not given)
- sn-Glycerol 3-phosphate is linked to the complex of AWM70_03705 [ugpE] + AWM70_03700 [ugpA] + AWM70_03710 [ugpB] (relation type not given)

Genes
- AWM70_21060: sulfate transporter subunit [K23163]
- AWM70_21065: sulfate transporter [K02046]
- cysW (AWM70_21070): sulfate/thiosulfate transporter permease subunit [K02047]
- AWM70_02320: ABC transporter [K02045; EC 7.3.2.3]
- AWM70_00685: hypothetical protein [K15553]
- AWM70_00680: ABC transporter permease [K15554]
- AWM70_00675: ABC transporter ATP-binding protein [K15555; EC 7.6.2.14]
- AWM70_06330: ABC transporter substrate-binding protein [K15598]
- AWM70_06325: ABC transporter permease [K15599]
- AWM70_06320: nitrate ABC transporter ATP-binding protein [K15600]
- AWM70_01195: molybdenum ABC transporter substrate-binding protein [K02020]
- AWM70_01200: molybdenum ABC transporter permease [K02018]
- AWM70_19200: ABC transporter substrate-binding protein [K02012]
- AWM70_19205: ABC transporter permease [K02011]
- AWM70_19195: ABC transporter ATP-binding protein [K02010; EC 7.2.2.7]
- AWM70_20400: spermidine/putrescine ABC transporter substrate-binding protein [K11069]
- AWM70_20395: spermidine/putrescine ABC transporter permease [K11070]
- AWM70_20390: spermidine/putrescine ABC transporter permease [K11071]
- AWM70_20385: spermidine/putrescine ABC transporter ATP-binding protein [K11072; EC 7.6.2.11]
- AWM70_01650: glycine/betaine ABC transporter [K02002]
- AWM70_01645: glycine/betaine ABC transporter [K02001]
- AWM70_01640: glycine/betaine ABC transporter ATP-binding protein [K02000; EC 7.6.2.9]
- AWM70_20425: glycine/betaine ABC transporter substrate-binding protein [K05845]
- AWM70_20420: glycine/betaine ABC transporter [K05846]
- AWM70_20415: proline/glycine betaine ABC transporter ATP-binding protein [K05847; EC 7.6.2.9]
- AWM70_18320: glycerol-3-phosphate ABC transporter ATP-binding protein [K10112; EC 7.5.2.-]
- AWM70_20875: ABC transporter substrate-binding protein [K15770]
- AWM70_20880: sugar ABC transporter permease [K15771]
- AWM70_20885: sugar ABC transporter permease [K15772]
- AWM70_01365: ABC transporter substrate-binding protein [K10117]
- AWM70_01830: ABC transporter substrate-binding protein [K10117]
- AWM70_05890: sugar ABC transporter substrate-binding protein [K10117]
- AWM70_08940: ABC transporter substrate-binding protein [K10117]
- AWM70_09135: ABC transporter substrate-binding protein [K10117]
- AWM70_10415: ABC transporter substrate-binding protein [K10117]
- AWM70_11050: ABC transporter substrate-binding protein [K10117]
- AWM70_12450: ABC transporter substrate-binding protein [K10117]
- AWM70_15000: sugar ABC transporter substrate-binding protein [K10117]
- AWM70_20010: ABC transporter substrate-binding protein [K10117]
- AWM70_21085: ABC transporter substrate-binding protein [K10117]
- AWM70_01360: ABC transporter permease [K10118]
- AWM70_01825: sugar ABC transporter permease [K10118]
- AWM70_05875: ABC transporter permease [K10118]
- AWM70_08935: sugar ABC transporter permease [K10118]
- AWM70_09130: sugar ABC transporter permease [K10118]
- AWM70_10410: sugar ABC transporter permease [K10118]
- AWM70_12445: ABC transporter permease [K10118]
- AWM70_14995: ABC transporter permease [K10118]
- AWM70_20015: sugar ABC transporter permease [K10118]
- AWM70_21080: sugar ABC transporter permease [K10118]
- AWM70_01355: sugar ABC transporter permease [K10119]
- AWM70_01820: ABC transporter permease [K10119]
- AWM70_05870: sugar ABC transporter permease [K10119]
- AWM70_08930: ABC transporter permease [K10119]
- AWM70_09125: ABC transporter permease [K10119]
- AWM70_10405: sugar ABC transporter permease [K10119]
- AWM70_12440: sugar ABC transporter permease [K10119]
- AWM70_14990: sugar ABC transporter permease [K10119]
- AWM70_20020: ABC transporter permease [K10119]
- AWM70_21075: sugar ABC transporter permease [K10119]
- AWM70_15750: ABC transporter substrate-binding protein [K10188]
- AWM70_15745: lactose ABC transporter permease [K10189]
- AWM70_15740: lactose ABC transporter permease [K10190]
- AWM70_00480: ABC transporter substrate-binding protein [K17318]
- AWM70_00550: ABC transporter substrate-binding protein [K17318]
- AWM70_04195: ABC transporter substrate-binding protein [K17318]
- AWM70_04465: ABC transporter substrate-binding protein [K17318]
- AWM70_06485: ABC transporter substrate-binding protein [K17318]
- AWM70_06770: ABC transporter substrate-binding protein [K17318]
- AWM70_06835: ABC transporter substrate-binding protein [K17318]
- AWM70_09600: ABC transporter substrate-binding protein [K17318]
- AWM70_11900: ABC transporter substrate-binding protein [K17318]
- AWM70_12885: ABC transporter substrate-binding protein [K17318]
- AWM70_12905: ABC transporter substrate-binding protein [K17318]
- AWM70_13260: hypothetical protein [K17318]
- AWM70_14060: hypothetical protein [K17318]
- AWM70_14385: ABC transporter substrate-binding protein [K17318]
- AWM70_14825: ABC transporter substrate-binding protein [K17318]
- AWM70_15050: sugar ABC transporter substrate-binding protein [K17318]
- AWM70_20795: ABC transporter substrate-binding protein [K17318]
- AWM70_21830: ABC transporter substrate-binding protein [K17318]
- AWM70_00470: sugar ABC transporter permease [K17319]
- AWM70_00555: protein lplB [K17319]
- AWM70_04470: protein lplB [K17319]
- AWM70_06760: sugar ABC transporter permease [K17319]
- AWM70_06820: protein lplB [K17319]
- AWM70_07870: protein lplB [K17319]
- AWM70_09595: ABC transporter permease [K17319]
- AWM70_11910: protein lplB [K17319]
- AWM70_12900: sugar ABC transporter permease [K17319]
- AWM70_13160: sugar ABC transporter permease [K17319]
- AWM70_13270: ABC transporter permease [K17319]
- AWM70_14070: protein lplB [K17319]
- AWM70_14395: protein lplB [K17319]
- AWM70_14835: sugar ABC transporter permease [K17319]
- AWM70_15060: protein lplB [K17319]
- AWM70_20800: sugar ABC transporter permease [K17319]
- AWM70_21820: sugar ABC transporter permease [K17319]
- AWM70_00475: sugar ABC transporter permease [K17320]
- AWM70_00560: ABC transporter permease [K17320]
- AWM70_04205: sugar ABC transporter permease [K17320]
- AWM70_04475: sugar ABC transporter permease [K17320]
- AWM70_06765: sugar ABC transporter permease [K17320]
- AWM70_06815: sugar ABC transporter permease [K17320]
- AWM70_07875: ABC transporter permease [K17320]
- AWM70_09590: ABC transporter permease [K17320]
- AWM70_11905: sugar ABC transporter permease [K17320]
- AWM70_12895: sugar ABC transporter permease [K17320]
- AWM70_13155: sugar ABC transporter permease [K17320]
- AWM70_13265: ABC transporter permease [K17320]
- AWM70_14065: ABC transporter permease [K17320]
- AWM70_14390: ABC transporter permease [K17320]
- AWM70_14830: sugar ABC transporter permease [K17320]
- AWM70_15055: ABC transporter permease [K17320]
- AWM70_20805: sugar ABC transporter permease [K17320]
- AWM70_21825: sugar ABC transporter permease [K17320]
- AWM70_00635: ABC transporter substrate-binding protein [K10200]
- AWM70_00625: ABC transporter permease [K10201]
- AWM70_00620: ABC transporter [K10202]
- AWM70_16195: ABC transporter substrate-binding protein [K10240]
- AWM70_16190: ABC transporter permease [K10241]
- AWM70_16185: sugar ABC transporter permease [K10242]
- AWM70_20490: ABC transporter substrate-binding protein [K17234]
- AWM70_20485: arabinose transporter permease [K17235]
- AWM70_20480: arabinose transporter permease [K17236]
- AWM70_09385: sugar ABC transporter substrate-binding protein [K10546]
- AWM70_09375: ABC transporter permease [K10547]
- AWM70_09380: ABC transporter ATP-binding protein [K10548; EC 7.5.2.-]
- AWM70_02720: hypothetical protein [K07335]
- AWM70_02730: branched-chain amino acid ABC transporter permease [K23535]
- AWM70_02735: sugar ABC transporter permease [K23536]
- AWM70_02725: heme ABC transporter ATP-binding protein [K23537]
- AWM70_09430: LacI family transcriptional regulator [K10439]
- AWM70_16060: D-ribose ABC transporter substrate-binding protein [K10439]
- rbsC (AWM70_16065): ribose ABC transporter permease [K10440]
- AWM70_16070: D-ribose transporter ATP-binding protein [K10441; EC 7.5.2.7]
- AWM70_16075: ribose ABC transporter [K06726; EC 5.4.99.62]
- AWM70_09425: sugar ABC transporter substrate-binding protein [K10540]
- AWM70_09415: beta-methylgalactoside transporter [K10541]
- AWM70_09420: sugar ABC transporter ATP-binding protein [K10542; EC 7.5.2.11]
- AWM70_04240: ribose ABC transporter substrate-binding protein [K10543]
- AWM70_04250: sugar ABC transporter permease [K10544]
- AWM70_04245: D-ribose transporter ATP-binding protein [K10545; EC 7.5.2.10]
- AWM70_01935: hypothetical protein [K10559]
- AWM70_01925: branched-chain amino acid ABC transporter permease [K10560]
- AWM70_01930: ribose transporter permease RbsC [K10561]
- AWM70_01920: sugar ABC transporter ATP-binding protein [K10562; EC 7.5.2.-]
- AWM70_03710: ABC transporter substrate-binding protein [K05813]
- AWM70_03700: glycerol-3-phosphate ABC transporter permease [K05814]
- AWM70_03705: glycerol-3-phosphate ABC transporter permease [K05815]
- AWM70_01620: phosphate-binding protein [K02040]
- AWM70_01615: phosphate ABC transporter permease [K02037]
- AWM70_01610: phosphate ABC transporter permease [K02038]
- AWM70_01605: phosphate ABC transporter ATP-binding protein [K02036; EC 7.3.2.1]
- pstB (AWM70_03510): phosphate ABC transporter ATP-binding protein [K02036; EC 7.3.2.1]
- AWM70_21750: phosphonate ABC transporter substrate-binding protein [K02044]
- AWM70_21760: phosphonate ABC transporter permease [K02042]
- AWM70_21765: phosphonate ABC transporter permease [K02042]
- AWM70_08450: phosphonate ABC transporter ATP-binding protein [K02041; EC 7.3.2.2]
- AWM70_21755: phosphonate ABC transporter ATP-binding protein [K02041; EC 7.3.2.2]
- AWM70_01880: amino acid ABC transporter substrate-binding protein [K10039]
- AWM70_01885: glutamine ABC transporter permease [K10040]
- AWM70_01890: glutamine ABC transporter permease [K10040]
- AWM70_01875: polar amino acid ABC transporter ATP-binding protein [K10041; EC 7.4.2.1]
- AWM70_13815: amino acid ABC transporter substrate-binding protein [K02424]
- AWM70_20985: cysteine ABC transporter substrate-binding protein [K02424]
- AWM70_13810: cysteine ABC transporter permease [K10009]
- AWM70_20990: ABC transporter permease [K10009]
- AWM70_13805: ectoine/hydroxyectoine ABC transporter ATP-binding protein EhuA [K10010; EC 7.4.2.1]
- AWM70_20995: polar amino acid ABC transporter ATP-binding protein [K10010; EC 7.4.2.1]
- AWM70_08405: amino acid ABC transporter [K23059]
- AWM70_08400: arginine ABC transporter permease [K17077]
- glnQ (AWM70_08395): glutamine ABC transporter ATP-binding protein [K23060; EC 7.4.2.1]
- AWM70_22090: branched chain amino acid ABC transporter substrate-binding protein [K01999]
- AWM70_22095: ABC transporter permease [K01997]
- AWM70_22100: branched-chain amino acid ABC transporter permease [K01998]
- AWM70_22105: ABC transporter ATP-binding protein [K01995]
- AWM70_22110: ABC transporter ATP-binding protein [K01996]
- AWM70_00965: ABC transporter substrate-binding protein [K02073]
- AWM70_14400: methionine ABC transporter substrate-binding protein [K02073]
- AWM70_00960: methionine ABC transporter ATP-binding protein [K02072]
- AWM70_14405: metal ABC transporter permease [K02072]
- AWM70_00955: hypothetical protein [K02071]
- AWM70_14410: methionine ABC transporter ATP-binding protein [K02071]
- AWM70_11370: peptide-binding protein [K15580]
- AWM70_11365: peptide ABC transporter permease [K15581]
- AWM70_11360: diguanylate cyclase [K15582]
- AWM70_11355: peptide ABC transporter ATP-binding protein [K15583]
- AWM70_11350: peptide ABC transporter ATP-binding protein [K10823]
- AWM70_08220: manganese ABC transporter substrate-binding protein [K19975]
- AWM70_08215: manganese ABC transporter permease [K19976]
- AWM70_08210: manganese transporter [K19973; EC 7.2.2.5]
- AWM70_07435: zinc ABC transporter substrate-binding protein [K09815]
- AWM70_08200: zinc ABC transporter substrate-binding protein [K09815]
- AWM70_05960: zinc ABC transporter permease [K09816]
- AWM70_05955: zinc ABC transporter ATP-binding protein [K09817; EC 7.2.2.20]
- AWM70_19215: biotin biosynthesis protein BioY [K03523]
- AWM70_21390: cobalt transporter [K16785]
- AWM70_19220: hypothetical protein [K16786; EC 7.-.-.-]
- cbiO (AWM70_21380): energy-coupling factor transporter ATPase [K16786; EC 7.-.-.-]
- AWM70_12815: ABC transporter permease [K09813]
- AWM70_12810: hemin ABC transporter ATP-binding protein [K09814; EC 7.6.2.-]
- AWM70_01760: bacitracin ABC transporter permease [K11632]
- AWM70_01755: bacitracin ABC transporter ATP-binding protein [K11631]
- AWM70_18215: permease [K20460]
- AWM70_18220: hypothetical protein [K20461]
- AWM70_18210: bacitracin ABC transporter ATP-binding protein [K20459]
- AWM70_16975: cell division protein FtsX [K09811]
- AWM70_16980: cell division ATP-binding protein FtsE [K09812]
- AWM70_05465: multidrug ABC transporter ATP-binding protein [K18889]
- AWM70_09460: multidrug ABC transporter ATP-binding protein [K18889]
- AWM70_13775: ABC transporter [K18889]
- AWM70_05460: multidrug ABC transporter permease [K18890]
- AWM70_09455: multidrug ABC transporter ATP-binding protein [K18890]
- AWM70_13780: ABC transporter [K18890]
- AWM70_21790: multidrug ABC transporter permease [K18104; EC 7.6.2.2]
- AWM70_17735: multidrug ABC transporter ATP-binding protein [K18887]
- AWM70_01020: multidrug ABC transporter ATP-binding protein [K18888]
- AWM70_17730: ABC transporter [K18888]
- AWM70_20605: amino acid ABC transporter ATP-binding protein [K16012]
- AWM70_20600: ATP-binding protein [K16013]
- AWM70_03640: glycosyl transferase family 1 [K19350]

Compounds on the reference map, across all species
Orthophosphate; L-Glutamate; D-Glucose; Heme; Manganese; Glycine; Zinc cation; L-Alanine; L-Lysine; L-Aspartate; Glutathione; Sulfate; L-Arginine; L-Glutamine; L-Serine; Copper; L-Ornithine; L-Phenylalanine; Urea; Nitrite; Sucrose; sn-Glycerol 3-phosphate; D-Fructose; Oligopeptide; Dipeptide; Choline; Glycerol; Biotin; D-Ribose; L-Leucine; Putrescine; L-Histidine; myo-Inositol; N-Acetyl-D-glucosamine; L-Proline; L-Amino acid; D-Mannose; Cobalt ion; D-Xylose; L-Valine; Cellobiose; L-Threonine; Maltose; Adenosine; Lactose; Nitrate; Taurine; Riboflavin; L-Arabinose; HCO3-; Nickel; Inosine; Uridine; Spermidine; Thiosulfate; Deoxyguanosine; D-Galacturonate; Lipopolysaccharide; Thiamine; Xylitol; Guanosine; Mannitol; L-Isoleucine; 5-Aminolevulinate; Pectate; Cytidine; Carnitine; L-Cystine; Raffinose; Erythritol; Deoxyuridine; Deoxyadenosine; Betaine; D-Sorbitol; D-Methionine; Phospholipid; Deoxycytidine; Choline sulfate; Cyclomaltodextrin; alpha,alpha-Trehalose; Orthophosphoric monoester; Hydroxyproline; Inositol 1-phosphate; 4-Trimethylammoniobutanoate; 4-Amino-5-hydroxymethyl-2-methylpyrimidine; Sodium cation; Cyanate; D-Allose; Phthalate; Xylobiose; Bacitracin; Chitobiose; Nopaline; D-Rhamnose; Xanthosine; Lipoprotein; Maltotriose; Maltodextrin; Oleandomycin; Isomaltotriose; Digalacturonate; 2-Aminoethylphosphonate; Galactose oligosaccharide; Methyl beta-D-galactoside; (E)-4-(Trimethylammonio)but-2-enoate; Octopine; Ciprofloxacin; Melibiose; Deoxyinosine; Vitamin B12; Fe(III)hydroxamate; Fe(III)dicitrate; Fe-enterobactin; Molybdate; Norfloxacin; Capsular polysaccharide; Lipo-oligosaccharide; Teichoic acid; Hemine; Sparfloxacin; Moxifloxacin; Polymyxin B; Colistin sulfate; Fe2+; Fe3+; Alkanesulfonate; Coelichelin; AI-2; Mannopine; Nickel(2+); N-Formyl-4-amino-5-aminomethyl-2-methylpyrimidine; alpha-1,5-L-Arabinobiose; alpha-1,5-L-Arabinotriose; alpha-1,5-L-Arabinotetraose; Aldotetraouronic acid; Tungstate; D-Galactofuranose; S-Methyl-L-cysteine; Maltotetraose
